A KEGG organism pathway
Organism: Weissella ceti WS74 (Prokaryotes > Bacteria > Bacilli > Weissella)
Projected from a reference pathway through KEGG orthologs, so not all of it need apply to this organism.

Interactions and regulation (reference wiring, genes placed by orthology)
* beta-Lactam antibiotics inhibits WS74_0610 [mrcA] and WS74_0873 [pbp2A].
* beta-Lactam antibiotics indirectly activates WS74_0080 [oppA] group (WS74_0080 [oppA], WS74_0081 [oppA], WS74_0082 [oppB], WS74_0083 [oppC], WS74_0084 [oppD], WS74_0085 [oppF]).

Genes
* WS74_0080: Oligopeptide ABC superfamily ATP binding cassette transporter, substrate binding protein [K15580]
* WS74_0081: YgiS protein [K15580]
* WS74_0082: OppB protein [K15581]
* WS74_0083: Oligopeptide ABC superfamily ATP binding cassette transporter, membrane protein [K15582]
* WS74_0084: OppD_3 protein [K15583]
* WS74_0085: ABC superfamily ATP binding cassette transporter, ABC protein [K10823]
* WS74_0610: Peptidoglycan glycosyltransferase [K05366; EC 2.4.99.28, 3.4.16.4]
* WS74_0873: PbpF protein [K12555; EC 2.4.99.28, 3.4.16.4]

The pathway described above: beta-Lactam resistance - Weissella ceti WS74
KEGG pathway wct01501
Class: Human Diseases > Drug resistance: antimicrobial
